A KEGG organism pathway
Organism: Heliorestis convoluta (Prokaryotes > Bacteria > Clostridia > Heliorestis)
The steps and any description are KEGG's general ones. This genome's genes are matched to them by orthology.

[Reactions]
- D-Mannose 1-phosphate => GDP-mannose. GTP + D-Mannose 1-phosphate <=> Diphosphate + GDP-mannose (R00885, EC 2.7.7.13). Catalysed by mannose-1-phosphate guanylyltransferase: FTV88_0760.
- D-Fructose 6-phosphate => D-Fructose 1,6-bisphosphate. ATP + D-Fructose 6-phosphate <=> ADP + D-Fructose 1,6-bisphosphate (R00756, EC 2.7.1.11). Catalysed by 6-phosphofructokinase 1: FTV88_0485; ATP-dependent phosphofructokinase / diphosphate-dependent phosphofructokinase: FTV88_0970.
- D-Fructose 1,6-bisphosphate => D-Fructose 6-phosphate. D-Fructose 1,6-bisphosphate + H2O <=> D-Fructose 6-phosphate + Orthophosphate (R00762, EC 3.1.3.11). Catalysed by fructose-1,6-bisphosphatase II: glpX (FTV88_0934).
- D-Fructose 6-phosphate <=> D-Fructose 1,6-bisphosphate. Diphosphate + D-Fructose 6-phosphate <=> Orthophosphate + D-Fructose 1,6-bisphosphate (R00764, EC 2.7.1.90). Catalysed by ATP-dependent phosphofructokinase / diphosphate-dependent phosphofructokinase: FTV88_0970.
- D-Fructose 1,6-bisphosphate <=> D-Glyceraldehyde 3-phosphate. D-Fructose 1,6-bisphosphate <=> Glycerone phosphate + D-Glyceraldehyde 3-phosphate (R01068, EC 4.1.2.13). Catalysed by fructose-bisphosphate aldolase, class II: fba (FTV88_0932).
- D-Glyceraldehyde 3-phosphate <=> Glycerone phosphate (R01015, EC 5.3.1.1). Catalysed by triosephosphate isomerase (TIM): tpiA (FTV88_0041).
- D-Fructose 1-phosphate <=> Glycerone phosphate + D-Glyceraldehyde (R02568, EC 4.1.2.13). Catalysed by fructose-bisphosphate aldolase, class II: fba.
- L-Fuculose 1-phosphate => (S)-Lactaldehyde + Glycerone phosphate. L-Fuculose 1-phosphate <=> Glycerone phosphate + (S)-Lactaldehyde (R02262, EC 4.1.2.17). Catalysed by L-fuculose-phosphate aldolase: FTV88_3021.
- D-Allose 6-phosphate <=> D-Allulose 6-phosphate (R09030, EC 5.3.1.6). Catalysed by ribose 5-phosphate isomerase B: rpiB (FTV88_0942).

The pathway described above: Fructose and mannose metabolism - Heliorestis convoluta
KEGG pathway hcv00051
Class: Metabolism > Carbohydrate metabolism
